IMP biosynthesis via de novo pathway in Desulfosarcina alkanivorans

Class: Purine metabolism. Proteins placed by automatic annotation (unreviewed entries).

Sub-pathway: 5-amino-1-(5-phospho-D-ribosyl)imidazole-4-carboxamide from 5-amino-1-(5-phospho-D-ribosyl)imidazole-4-carboxylate
Step 1 of 2: phosphoribosylaminoimidazolesuccinocarboxamide synthase (EC 6.3.2.6). Genes: purC (DSCA_09380, A0A5K7YCY8)
  5-amino-1-(5-phospho-D-ribosyl)imidazole-4-carboxylate + L-aspartate + ATP = (2S)-2-[5-amino-1-(5-phospho-beta-D-ribosyl)imidazole-4-carboxamido]succinate + ADP + phosphate + 2 H(+) [RHEA:22628]
Step 2 of 2: adenylosuccinate lyase (EC 4.3.2.2). Genes: purB (DSCA_31240, A0A5K7YSG0)
  N(6)-(1,2-dicarboxyethyl)-AMP = fumarate + AMP [RHEA:16853]
  (2S)-2-[5-amino-1-(5-phospho-beta-D-ribosyl)imidazole-4-carboxamido]succinate = 5-amino-1-(5-phospho-beta-D-ribosyl)imidazole-4-carboxamide + fumarate [RHEA:23920]

Sub-pathway: N(1)-(5-phospho-D-ribosyl)glycinamide from 5-phospho-alpha-D-ribose 1-diphosphate
Step 1 of 2: amidophosphoribosyltransferase (EC 2.4.2.14). Genes: purF (DSCA_32560, A0A5K7YJE8), DSCA_39640 (A0A5K7YUQ3)
  5-phospho-beta-D-ribosylamine + L-glutamate + diphosphate = 5-phospho-alpha-D-ribose 1-diphosphate + L-glutamine + H2O [RHEA:14905]
Step 2 of 2: phosphoribosylamine--glycine ligase (EC 6.3.4.13); 5-(carboxyamino)imidazole ribonucleotide mutase (EC 5.4.99.18). Genes: purE (DSCA_60840, A0A5K7Z0Z4)
  5-phospho-beta-D-ribosylamine + glycine + ATP = N(1)-(5-phospho-beta-D-ribosyl)glycinamide + ADP + phosphate + H(+) [RHEA:17453]
  5-carboxyamino-1-(5-phospho-D-ribosyl)imidazole + H(+) = 5-amino-1-(5-phospho-D-ribosyl)imidazole-4-carboxylate [RHEA:13193]

Sub-pathway: N(2)-formyl-N(1)-(5-phospho-D-ribosyl)glycinamide from N(1)-(5-phospho-D-ribosyl)glycinamide (10-formyl THF route)
Step 1 of 1: phosphoribosylglycinamide formyltransferase 1 (EC 2.1.2.2). Genes: purN (DSCA_30600, A0A5K7YLN0)
  N(1)-(5-phospho-beta-D-ribosyl)glycinamide + (6R)-10-formyltetrahydrofolate = N(2)-formyl-N(1)-(5-phospho-beta-D-ribosyl)glycinamide + (6S)-5,6,7,8-tetrahydrofolate + H(+) [RHEA:15053]

Sub-pathway: 5-amino-1-(5-phospho-D-ribosyl)imidazole from N(2)-formyl-N(1)-(5-phospho-D-ribosyl)glycinamide
Step 1 of 2: phosphoribosylformylglycinamidine synthase (EC 6.3.5.3). Genes: purSL (DSCA_64810, A0A5K7YZE3)
  N(2)-formyl-N(1)-(5-phospho-beta-D-ribosyl)glycinamide + L-glutamine + ATP + H2O = 2-formamido-N(1)-(5-O-phospho-beta-D-ribosyl)acetamidine + L-glutamate + ADP + phosphate + H(+) [RHEA:17129]
Step 2 of 2: phosphoribosylformylglycinamidine cyclo-ligase (EC 6.3.3.1). Genes: purM (DSCA_61640, A0A5K7Z170)
  2-formamido-N(1)-(5-O-phospho-beta-D-ribosyl)acetamidine + ATP = 5-amino-1-(5-phospho-beta-D-ribosyl)imidazole + ADP + phosphate + H(+) [RHEA:23032]
